Pyruvate fermentation in Suipraeoptans intestinalis

Class: Fermentation. Proteins placed by automatic annotation (unreviewed entries).

Sub-pathway: formate from pyruvate
Step 1 of 1: formate C-acetyltransferase (EC 2.3.1.54). Genes: pflB (FYJ34_11165, A0A6N7UTF0)
  formate + acetyl-CoA = pyruvate + CoA [RHEA:11844]
